Lanosterol biosynthesis in Trichoderma reesei QM6a

Class: Terpene metabolism. Proteins placed by automatic annotation (unreviewed entries).

Sub-pathway: lanosterol from farnesyl diphosphate
Step 1 of 3: squalene synthase (EC 2.5.1.21). Genes: TRIREDRAFT_122653 (G0RNH0)
  2 (2E,6E)-farnesyl diphosphate + NADH + H(+) = squalene + 2 diphosphate + NAD(+) [RHEA:32299]
  2 (2E,6E)-farnesyl diphosphate + NADPH + H(+) = squalene + 2 diphosphate + NADP(+) [RHEA:32295]
Step 2 of 3: squalene monooxygenase (EC 1.14.14.17). Genes: TRIREDRAFT_121230 (G0RG97)
  squalene + reduced [NADPH--hemoprotein reductase] + O2 = (S)-2,3-epoxysqualene + oxidized [NADPH--hemoprotein reductase] + H2O + H(+) [RHEA:25282]
